KBase model GCF_000020565.1: Nicotinate and nicotinamide metabolism
Organism: Candidatus Amoebophilus asiaticus 5a2
7 reactions.
The model file names no subsystems; reactions are grouped by the subsystem or pathway that their identifiers have in BiGG, VMH, KEGG or MetaCyc, so a group may be only a fragment of its pathway.

- O2 + L-Aspartate → H2O2 + H+ + Iminoaspartate in the cytosol. L-aspartate:oxygen oxidoreductase (EC 1.4.3.16), no gene assigned.
- Glycerone-phosphate + Iminoaspartate → 2 H2O + Phosphate + Quinolinate in the cytosol. glycerone phosphate:iminosuccinate alkyltransferase (cyclizing) (EC 2.5.1.72), no gene assigned.
- H+ + PRPP + Quinolinate → CO2 + PPi + Nicotinate ribonucleotide in the cytosol. Nicotinate-nucleotide:pyrophosphate phosphoribosyltransferase (carboxylating) (EC 2.4.2.19), no gene assigned.
- ATP + Nicotinate ribonucleotide → PPi + Deamido-NAD in the cytosol. ATP:nicotinamide-nucleotide adenylyltransferase (EC 2.7.7.1, 2.7.7.18), no gene assigned.
- ATP + NH3 + Deamido-NAD → NAD + PPi + AMP + 2 H+ in the cytosol. deamido-NAD+:ammonia ligase (AMP-forming) (EC 6.3.1.5, 6.3.5.1), no gene assigned.
- ATP + NAD → NADP + ADP + H+ in the cytosol. ATP:NAD+ 2'-phosphotransferase (EC 2.7.1.23), no gene assigned.
- PRPP + Niacin → PPi + Nicotinate ribonucleotide in the cytosol. Nicotinate D-ribonucleotide:diphosphate phosphoribosyltransferase (EC 2.4.2.11), no gene assigned.